Pentose phosphate pathway in Helicoverpa armigera

Class: Carbohydrate degradation. Proteins placed by automatic annotation (unreviewed entries).

Sub-pathway: D-ribulose 5-phosphate from D-glucose 6-phosphate (oxidative stage)
Step 2 of 3: 6-phosphogluconolactonase (EC 3.1.1.31). Genes: HaOG215381 (B5X24_HaOG215381, A0A2W1BG55)
  6-phospho-D-glucono-1,5-lactone + H2O = 6-phospho-D-gluconate + H(+) [RHEA:12556]
Step 3 of 3: phosphogluconate dehydrogenase (NADP(+)-dependent, decarboxylating) (EC 1.1.1.44). Genes: HaOG213360 (B5X24_HaOG213360, A0A2W1BCB3)
  6-phospho-D-gluconate + NADP(+) = D-ribulose 5-phosphate + CO2 + NADPH [RHEA:10116]
